Pathway: Sphingolipid metabolism - Ahrensia marina
KEGG pathway amax00600
Organism: Ahrensia marina (Prokaryotes > Bacteria > Alphaproteobacteria > Ahrensia)
Projected from a reference pathway through KEGG orthologs, so not all of it need apply to this organism.
Class: Metabolism > Lipid metabolism

Reactions:
- Digalactosylceramide => Galactosylceramide. Digalactosylceramide + H2O <=> Galactosylceramide + D-Galactose (R04019, EC 3.2.1.22). Catalysed by alpha-galactosidase: ABWH92_04370.
- Lactosylceramide => Glucosylceramide. Lactosylceramide + H2O <=> Glucosylceramide + D-Galactose (R03355, EC 3.2.1.23). Catalysed by beta-galactosidase: ABWH92_04335, ABWH92_06570.
- alpha-D-Galactosyl-(1->4)-beta-D-galactosyl-(1->4)-beta-D-glucosyl-(1<->1)-ceramide => Lactosylceramide. alpha-D-Galactosyl-(1->4)-beta-D-galactosyl-(1->4)-beta-D-glucosyl-(1<->1)-ceramide + H2O <=> D-Galactose + Lactosylceramide (R03618, EC 3.2.1.22). Catalysed by alpha-galactosidase: ABWH92_04370.
